Organism: Allium sativum
Source: MapMan bin assignment (PLAZA 5.0)

Genes assigned to this bin (2):
- Asa2G02994
- Asa7G03565

MapMan bin: Secondary metabolism > terpenoids > mevalonate pathway > 3-hydroxy-3-methylglutaryl-CoA synthase
Identifier: 9.1.1.2
Parent bin: Secondary metabolism > terpenoids > mevalonate pathway
